Nitrotoluene degradation in Phaeobacter gallaeciensis (strain ATCC 700781 / DSM 17395 / CIP 105210 / NBRC 16654 / BS107)
Subsystem of Path2Models BMID000000142775, a genome-scale metabolic model of Phaeobacter gallaeciensis (strain ATCC 700781 / DSM 17395 / CIP 105210 / NBRC 16654 / BS107). It holds 1 reaction and 3 genes.
The model assigns no subsystems; reactions are grouped by the KEGG pathway of their KEGG reaction, so a group may be only a fragment of its pathway. Arrows are two-way because the pipeline did not curate directions.

- 2,4-Diamino-6-nitrotoluene ⇌ 2,4-Diamino-6-hydroxylaminotoluene in the intracellular. R08034 (EC 1.12.7.2, 1.12.99.6, 1.2.7.1, 1.2.7.4, 1.2.99.2, 2.1.1.245), encoded by PGA1_c16210 or PGA1_c20860 or PGA1_c20880.

Genes: PGA1_c16210, PGA1_c20860, PGA1_c20880